Minicystis-rosea (paromita98/RECONSTRUCTION-OF-GENOME-SCALE-METABOLIC-MODEL): pyridine nucleotide cycling (plants)
Organism: Minicystis rosea
29 reactions and 9 genes.

- H2O + NAD → 2 H+ + AMP + Nicotinamide ribonucleotide in the cytosol. NAD+ phosphohydrolase (EC 3.6.1.22), encoded by NZ_CP016211_1_2247476_2246742.
- ATP + Nicotinamide ribonucleotide ⇌ NAD + PPi in the cytosol. ATP:nicotinamide-nucleotide adenylyltransferase (EC 2.7.7.18), no gene assigned.
- H2O + Nicotinamide ribonucleotide → Phosphate + N-Ribosylnicotinamide in the cytosol. Nicotinamide ribonucleotide phosphohydrolase (EC 3.1.3.5), no gene assigned.
- H2O + NADP → Nicotinamide + ADPribose 2'-phosphate in the cytosol. NADP+ glycohydrolase (EC 3.2.2.14, 3.2.2.6), no gene assigned.
- H2O + Nicotinamide → NH3 + Niacin in the cytosol. Nicotinamide amidohydrolase (EC 3.5.1.19), no gene assigned.
- PRPP + Niacin → PPi + Nicotinate ribonucleotide in the cytosol. Nicotinate D-ribonucleotide:diphosphate phosphoribosyltransferase (EC 6.3.4.21, 2.4.2.11), encoded by NZ_CP016211_1_5520843_5519584.
- ATP + Nicotinate ribonucleotide ⇌ PPi + Deamido-NAD in the cytosol. ATP:nicotinamide-nucleotide adenylyltransferase (EC 2.7.7.18), no gene assigned.
- NH3 + ATP + Deamido-NAD → 2 H+ + NAD + AMP + PPi in the cytosol. deamido-NAD+:ammonia ligase (AMP-forming) (EC 6.3.5.1), encoded by NZ_CP016211_1_10761219_10762934.
- H2O + ATP + L-Glutamine + Deamido-NAD → 2 H+ + NAD + L-Glutamate + AMP + PPi in the cytosol. Deamido-NAD+:L-glutamine amido-ligase (AMP-forming) (EC 6.3.5.1), encoded by NZ_CP016211_1_10761219_10762934.
- H2O + Deamido-NAD → 2 H+ + AMP + Nicotinate ribonucleotide in the cytosol. Deamino-NAD+ nucleotidohydrolase (EC 3.6.1.22), encoded by NZ_CP016211_1_2247476_2246742.
- H2O + Nicotinate ribonucleotide → Phosphate + Nicotinate D-ribonucleoside in the cytosol. Nicotinate D-ribonucleotide phosphohydrolase (EC 3.1.3.5), no gene assigned.
- ATP + Nicotinate D-ribonucleoside → H+ + ADP + Nicotinate ribonucleotide in the cytosol. ATP:beta-D-ribosylnicotinate 5-phosphotransferase (EC 2.7.1.173), no gene assigned.
- H2O + ATP + PRPP + Niacin → H+ + ADP + Phosphate + PPi + Nicotinate ribonucleotide in the cytosol. nicotinic acid mononucleotide pyrophosphorylase (EC 6.3.4.21, 2.4.2.11), encoded by NZ_CP016211_1_5520843_5519584.
- H2O + AMP → Phosphate + Adenosine in the cytosol. Adenosine 5'-monophosphate phosphohydrolase (EC 3.1.3.5), no gene assigned.
- H2O + CMP → Phosphate + Cytidine in the cytosol. Cytidine-5'-monophosphate phosphohydrolase (EC 3.1.3.5), no gene assigned.
- H2O + UMP → Phosphate + Uridine in the cytosol. Uridine 5'-monophosphate phosphohydrolase (EC 3.1.3.5), no gene assigned.
- H2O + Uridine ⇌ Uracil + D-Ribose in the cytosol. Uridine ribohydrolase (EC 3.2.2.3), encoded by NZ_CP016211_1_10354344_10352638 or NZ_CP016211_1_10490179_10488458 or NZ_CP016211_1_12186073_12187845 or NZ_CP016211_1_12264255_12265820 or NZ_CP016211_1_456487_455006 or NZ_CP016211_1_9712462_9710978.
- H2O + Uridine ⇌ Uracil + beta-D-Ribofuranose in the cytosol. Uridine ribohydrolase (EC 3.2.2.3), encoded by NZ_CP016211_1_10354344_10352638 or NZ_CP016211_1_10490179_10488458 or NZ_CP016211_1_12186073_12187845 or NZ_CP016211_1_12264255_12265820 or NZ_CP016211_1_456487_455006 or NZ_CP016211_1_9712462_9710978.
- H2O + IMP → Phosphate + Inosine in the cytosol. Inosine 5'-monophosphate phosphohydrolase (EC 3.1.3.5), no gene assigned.
- H2O + GMP → Phosphate + Guanosine in the cytosol. Guanosine 5'-monophosphate phosphohydrolase (EC 3.1.3.5), no gene assigned.
- H2O + dTMP → Phosphate + Thymidine in the cytosol. Thymidylate 5'-phosphohydrolase (EC 3.1.3.5), no gene assigned.
- H2O + dCMP → Phosphate + Deoxycytidine in the cytosol. 2'-Deoxycytidine 5'-monophosphate phosphohydrolase (EC 3.1.3.5), no gene assigned.
- H2O + dGMP → Phosphate + Deoxyguanosine in the cytosol. 2'-Deoxyguanosine 5'-monophosphate phosphohydrolase (EC 3.1.3.5), no gene assigned.
- H2O + dAMP → Phosphate + Deoxyadenosine in the cytosol. 2'-Deoxyadenosine 5'-monophosphate phosphohydrolase (EC 3.1.3.5), no gene assigned.
- H2O + dUMP → Phosphate + Deoxyuridine in the cytosol. 2'-Deoxyuridine 5'-monophosphate phosphohydrolase (EC 3.1.3.5), no gene assigned.
- H2O + XMP → Phosphate + Xanthosine in the cytosol. Xanthosine 5'-phosphate phosphohydrolase (EC 3.1.3.5), no gene assigned.
- H2O + 5'-Ribonucleotide → H+ + Phosphate + Ribonucleoside in the cytosol. 5'-ribonucleotide phosphohydrolase (EC 3.1.3.5), no gene assigned.
- H2O + dIMP → Phosphate + Deoxyinosine in the cytosol. 5'-nucleotidase (dIMP) (EC 3.1.3.5), no gene assigned.
- H2O + NAD → H+ + Nicotinamide + ADPribose in the cytosol. NAD+ glycohydrolase (EC 3.2.2.14, 3.2.2.6), no gene assigned.